# Nucleotide excision repair - Tenacibaculum singaporense
KEGG pathway tsig03420
Organism: Tenacibaculum singaporense (Prokaryotes > Bacteria > Bacteroidota > Tenacibaculum)
Projected from a reference pathway through KEGG orthologs, so not all of it need apply to this organism.
Class: Genetic Information Processing > Replication and repair

[Genes]
* mfd (D6T69_02515): transcription-repair coupling factor [K03723; EC 5.6.2.4]
* uvrA (D6T69_06335): excinuclease ABC subunit UvrA [K03701]
* uvrA (D6T69_12610): excinuclease ABC subunit UvrA [K03701]
* uvrB (D6T69_12895): excinuclease ABC subunit UvrB [K03702]
* uvrC (D6T69_02105): excinuclease ABC subunit UvrC [K03703]
* D6T69_08465: ATP-dependent DNA helicase [K03657; EC 5.6.2.4]
* polA (D6T69_03415): DNA polymerase I [K02335; EC 2.7.7.7]
* ligA (D6T69_12025): NAD-dependent DNA ligase LigA [K01972; EC 6.5.1.2]
